Pathway: Lysine biosynthesis - Candidatus Nanosynbacter lyticus
KEGG pathway sox00300
Organism: Candidatus Nanosynbacter lyticus (Prokaryotes > Bacteria > Bacteria incertae sedis > Nanosynbacter)
Projected from a reference pathway through KEGG orthologs, so not all of it need apply to this organism.
Class: Metabolism > Amino acid metabolism

Reactions:
  meso-2,6-Diaminoheptanedioate => UDP-N-acetylmuramoyl-L-alanyl-gamma-D-glutamyl-meso-2,6-diaminopimelate. ATP + UDP-N-acetylmuramoyl-L-alanyl-D-glutamate + meso-2,6-Diaminoheptanedioate <=> ADP + Orthophosphate + UDP-N-acetylmuramoyl-L-alanyl-gamma-D-glutamyl-meso-2,6-diaminopimelate (R02788, EC 6.3.2.13). Catalysed by UDP-N-acetylmuramoyl-L-alanyl-D-glutamate--2,6-diaminopimelate ligase: TM7x_00170.
  UDP-N-acetylmuramoyl-L-alanyl-gamma-D-glutamyl-meso-2,6-diaminopimelate => UDP-N-acetylmuramoyl-L-alanyl-D-glutamyl-6-carboxy-L-lysyl-D-alanyl-D-alanine. ATP + UDP-N-acetylmuramoyl-L-alanyl-gamma-D-glutamyl-meso-2,6-diaminopimelate + D-Alanyl-D-alanine <=> ADP + Orthophosphate + UDP-N-acetylmuramoyl-L-alanyl-D-glutamyl-6-carboxy-L-lysyl-D-alanyl-D-alanine (R04617, EC 6.3.2.10). Catalysed by UDP-N-acetylmuramoyl-tripeptide--D-alanyl-D-alanine ligase: TM7x_00175, TM7x_02645.
